Organism: Pimelobacter simplex. Proteins placed by automatic annotation (unreviewed entries).

Other members. Genes: efp (KR76_14710, A0A0A1DM41)

Pathway: polypeptide chain elongation (protein biosynthesis) in Pimelobacter simplex.
